One subsystem of 2692424.3 (emmamglass/ProbioticsAndWomensHealth), a genome-scale metabolic model of Acidiluteibacter ferrifornacis: 7 reactions and 12 genes.
The model file names no subsystems; reactions are grouped by the subsystem or pathway that their identifiers have in BiGG, VMH, KEGG or MetaCyc, so a group may be only a fragment of its pathway.
Identifiers like dsw:QR90_11770 are KEGG genes, often of other species, which seem to stand in for this genome's matching genes.

1. Monoacylglycerol Acylhydrolase, EC 3.1.1.23, 3.1.1.79
   Glyceride + H2O ⇌ Carboxylic acid + Glycerol + H+  (cytosol)
   Genes: dsw:QR90_11770 or hpk:Hprae_1184

2. Aldose reductase, EC 1.1.1.2, 1.1.1.21, 1.1.1.372
   NADP + Glycerol ⇌ NADPH + H+ + D-Glyceraldehyde  (cytosol)
   Genes: nob:CW736_01080

3. D-Glyceraldehyde:Nad+ Oxidoreductase, EC 1.2.1.3
   D-Glyceraldehyde + H2O + NAD → Glycerate + NADH + 2 H+  (cytosol)
   Genes: nml:Namu_1348 or flu:CHH17_00720 or kos:KORDIASMS9_00960

4. Diglucosyl diacylglycerol synthase, EC 2.4.1.-, 2.4.1.315
   Glcbeta1->3acyl2Gro + UDP-glucose ⇌ Diglucosyl-diacylglycerol + UDP  (cytosol)
   Genes: mko:MKLM6_1824

5. Phosphatidylglycerol:Membrane-Derived-Oligosaccharide-D-Glucose Glycerophosphotransferase, EC 2.7.8.20
   Phosphatidylglycerol + Diglucosyl-diacylglycerol ⇌ Glycerophosphoglycoglycerolipid + 1,2-Diacyl-sn-glycerol  (cytosol)
   Genes: emar:D1013_12115 or laci:CW733_13415 or jeo:JMA_28560

6. UDPglucose:1,2-diacylglycerol 3-D-glucosyltransferase, EC 2.4.1.157, 2.4.1.336
   1,2-Diacyl-sn-glycerol + UDP-glucose ⇌ Glcbeta1->3acyl2Gro + UDP  (cytosol)
   Genes: mko:MKLM6_1824 or ark:D6B99_08330

7. ATP:1,2-diacylglycerol 3-phosphotransferase, EC 2.7.1.107
   ATP + 1,2-Diacyl-sn-glycerol ⇌ ADP + H+ + 1,2-diacyl-sn-glycerol 3-phosphate  (cytosol)
   Genes: mgk:FSB76_09775

Genes: dsw:QR90_11770, hpk:Hprae_1184, mko:MKLM6_1824, ark:D6B99_08330, nml:Namu_1348, flu:CHH17_00720, kos:KORDIASMS9_00960, emar:D1013_12115, laci:CW733_13415, jeo:JMA_28560, nob:CW736_01080, mgk:FSB76_09775

Subsystem: Glycerolipid metabolism